Regulon: Bradi4g08220 targets
Species: Brachypodium distachyon
Database: PlantRegMap
Method: promoter motif matches that lie in conserved elements or pass the FunTFBS conservation filter

Targets with a functional binding site (FunTFBS) (7):
Bradi2g10623, Bradi4g04066, Bradi3g29338, Bradi1g74380, Bradi3g44630, Bradi1g75460, Bradi3g40687

Targets with a motif in a conserved element (36):
Bradi2g55550, Bradi2g23837, Bradi1g28571, Bradi2g11005, Bradi4g08567, Bradi3g55150, Bradi3g29540, Bradi1g09760, Bradi1g18880, Bradi1g47516, Bradi1g22050, Bradi3g34370, Bradi4g07145, Bradi3g03949, Bradi4g23358, Bradi1g07247, Bradi2g01990, Bradi3g27040, Bradi3g56450, Bradi1g05707, Bradi2g59550, Bradi4g23356, Bradi2g36217, Bradi1g22470, Bradi1g54167,
Bradi4g30980, Bradi1g67965, Bradi4g19720, Bradi1g05775, Bradi2g51684, Bradi3g34440, Bradi1g05805, Bradi3g18707, Bradi4g23340, Bradi1g39214, Bradi3g07929
